Tetrahydrofolate interconversion in Deinococcus hopiensis KR-140

Class: One-carbon metabolism. Proteins placed by automatic annotation (unreviewed entries).

Member: glycine hydroxymethyltransferase (EC 2.1.2.1). Genes: glyA (SAMN00790413_00457, A0A1W1V943)
  (6R)-5,10-methylene-5,6,7,8-tetrahydrofolate + glycine + H2O = (6S)-5,6,7,8-tetrahydrofolate + L-serine [RHEA:15481]
Member: methenyltetrahydrofolate cyclohydrolase (EC 3.5.4.9); methylenetetrahydrofolate dehydrogenase (NADP(+)) (EC 1.5.1.5). Genes: folD (SAMN00790413_01774, A0A1W1VHZ3), folD (SAMN00790413_02356, A0A1W1VMA6)
  (6R)-5,10-methenyltetrahydrofolate + H2O = (6R)-10-formyltetrahydrofolate + H(+) [RHEA:23700]
  (6R)-5,10-methylene-5,6,7,8-tetrahydrofolate + NADP(+) = (6R)-5,10-methenyltetrahydrofolate + NADPH [RHEA:22812]
Other members. Genes: SAMN00790413_02094 (A0A1W1VK77)
